2-oxoglutarate decarboxylation to succinyl-CoA

Organism: Zea mays CML247
Source: MaizeGDB_E2P2_CML247 E2P2 pathway table (computationally predicted pathway/genome database)

Reactions in order:
1. 2-oxoglutarate + a [2-oxoglutarate dehydrogenase E2 protein] N6-lipoyl-L-lysine + H+ => a [2-oxoglutarate dehydrogenase E2 protein] N6-S-succinyldihydrolipoyl-L-lysine + CO2 (EC 1.2.4.2; 2OXOGLUTDECARB-RXN)
   enzyme: oxoglutarate dehydrogenase (succinyl-transferring), encoded by Zm00023ab087210, Zm00023ab141050, Zm00023ab280420, Zm00023ab406480, Zm00023ab433730
   follows step 3
2. coenzyme A + a [2-oxoglutarate dehydrogenase E2 protein] N6-S-succinyldihydrolipoyl-L-lysine => succinyl-CoA + a [2-oxoglutarate dehydrogenase E2 protein] N6-dihydrolipoyl-L-lysine (EC 2.3.1.61; RXN0-1147)
   enzyme: dihydrolipoyllysine-residue succinyltransferase, encoded by Zm00023ab086970, Zm00023ab433900
3. a [2-oxoglutarate dehydrogenase E2 protein] N6-dihydrolipoyl-L-lysine + NAD+ => a [2-oxoglutarate dehydrogenase E2 protein] N6-lipoyl-L-lysine + NADH + H+ (EC 1.8.1.4; RXN-7716)
   enzyme: dihydrolipoyl dehydrogenase, encoded by Zm00023ab134510, Zm00023ab291080, Zm00023ab350680, Zm00023ab351070, Zm00023ab355810

Genes (12): Zm00023ab087210, Zm00023ab141050, Zm00023ab280420, Zm00023ab406480, Zm00023ab433730, Zm00023ab086970, Zm00023ab433900, Zm00023ab134510, Zm00023ab291080, Zm00023ab350680, Zm00023ab351070, Zm00023ab355810

Identifier: PWY-5084
Synonyms: 2-oxoglutarate dehydrogenase complex; 2-ketoglutarate dehydrogenase complex; 2-oxoglutarate dehydrogenase system; 2-ketoglutarate dehydrogenase system; α-ketoglutarate dehydrogenase system
Pathway class: Respiration
Evidence in the reference record: experimental

Summary (from the reference record of this pathway):
General Information: 2-oxo acid dehydrogenase complexes convert 2-oxo acids to the corresponding acyl-CoA derivatives and produce NADH and CO2 in an irreversible reaction. Five members of this family are known at present, including the pyruvate decarboxylase complex (PDHC, see pyruvate decarboxylation to acetyl CoA), the α-ketoglutarate dehydrogenase complex (OGDHC; this pathway) and the glycine decarboxylase complex (GDHC; see photorespiration). They all function at strategic points in (usually aerobic) catabolic pathways and are subject to stringent control [PMID 9655933]. With the exception of GDHC, the 2-oxo acid dehydrogenase complexes share a common structure. They consist of three main components, namely a 2-oxo acid dehydrogenase (E1), a dihydrolipoamide acyltransferase (E2), and dihydrolipoamide dehydrogenase (E3). In mitochondria, the E1 component is a heterodimer composed of two subunits. E1, which contains a thiamin diphosphate cofactor, catalyzes the binding of the 2-oxo acid to the lipoyl group of E2, which then transfers an acyl group (the nature of the acyl group depends on the particular enzyme) to coenzyme A, forming an acyl-CoA, while reducing the lipoyl group to dihydrolipoyl. E3 then transfers the protons to NAD+, forming NADH and restoring the dihydrolipoyllysine group back to lipoyllysine. The pathway illustrated here presents the reactions catalyzed by the α-ketoglutarate dehydrogenase complex, a key enzyme of the TCA cycle II (plants and fungi). These reactions are summarized by the general reaction 2-oxoglutarate + coenzyme A + NAD+ → succinyl-CoA + CO2 + NADH.
